Organism: Metabacillus idriensis. Proteins placed by automatic annotation (unreviewed entries).

Sub-pathway: S-methyl-5-thio-alpha-D-ribose 1-phosphate from S-methyl-5'-thioadenosine (hydrolase route)
Step 1 of 2: adenosylhomocysteine nucleosidase (EC 3.2.2.9); methylthioadenosine nucleosidase (EC 3.2.2.16). Genes: mtnN (GJU41_18280, A0A6I2MJB1)
  S-methyl-5'-thioadenosine + H2O = 5-(methylsulfanyl)-D-ribose + adenine [RHEA:13617]
  S-adenosyl-L-homocysteine + H2O = S-(5-deoxy-D-ribos-5-yl)-L-homocysteine + adenine [RHEA:17805]
  5'-deoxyadenosine + H2O = 5-deoxy-D-ribose + adenine [RHEA:29859]
Step 2 of 2: S-methyl-5-thioribose kinase (EC 2.7.1.100). Genes: mtnK (GJU41_04685, A0A6I2M6W0)
  5-(methylsulfanyl)-D-ribose + ATP = 5-(methylsulfanyl)-alpha-D-ribose 1-phosphate + ADP + H(+) [RHEA:22312]

Sub-pathway: L-methionine from S-methyl-5-thio-alpha-D-ribose 1-phosphate
Step 1 of 6: S-methyl-5-thioribose-1-phosphate isomerase (EC 5.3.1.23). Genes: mtnA (GJU41_04680, A0A6I2M8L5)
  5-(methylsulfanyl)-alpha-D-ribose 1-phosphate = 5-(methylsulfanyl)-D-ribulose 1-phosphate [RHEA:19989]
Step 2 of 6: methylthioribulose 1-phosphate dehydratase (EC 4.2.1.109). Genes: mtnB (GJU41_04710, A0A6I2M784)
  5-(methylsulfanyl)-D-ribulose 1-phosphate = 5-methylsulfanyl-2,3-dioxopentyl phosphate + H2O [RHEA:15549]
Step 3 of 6: 2,3-diketo-5-methylthiopentyl-1-phosphate enolase (EC 5.3.2.5). Genes: mtnW (GJU41_04700, A0A6I2M568)
  5-methylsulfanyl-2,3-dioxopentyl phosphate = 2-hydroxy-5-methylsulfanyl-3-oxopent-1-enyl phosphate [RHEA:18769]
Step 4 of 6: 2-hydroxy-3-keto-5-methylthiopentenyl-1-phosphate phosphatase (EC 3.1.3.87). Genes: mtnX (GJU41_04705, A0A6I2MA01)
  2-hydroxy-5-methylsulfanyl-3-oxopent-1-enyl phosphate + H2O = 1,2-dihydroxy-5-(methylsulfanyl)pent-1-en-3-one + phosphate [RHEA:14481]
Step 5 of 6: acireductone dioxygenase (Fe(2+)-requiring) (EC 1.13.11.54); acireductone dioxygenase (Ni(2+)-requiring) (EC 1.13.11.53). Genes: mtnD (GJU41_04715, A0A6I2MBW0)
  1,2-dihydroxy-5-(methylsulfanyl)pent-1-en-3-one + O2 = 4-methylsulfanyl-2-oxobutanoate + formate + 2 H(+) [RHEA:24504]
  1,2-dihydroxy-5-(methylsulfanyl)pent-1-en-3-one + O2 = 3-(methylsulfanyl)propanoate + CO + formate + 2 H(+) [RHEA:14161]

Pathway: L-methionine biosynthesis via salvage pathway (amino-acid biosynthesis) in Metabacillus idriensis.
